Pathway: Oxidative phosphorylation - Candidatus Hodgkinia cicadicola TETULN
KEGG pathway hct00190
Organism: Candidatus Hodgkinia cicadicola TETULN (Prokaryotes > Bacteria > Alphaproteobacteria > Hodgkinia)
Genes are placed on KEGG's reference pathway by orthology. The organism may not use every step.
Class: Metabolism > Energy metabolism

## Genes
* petA (HCTETULN_173): Ubiquinol-cytochrome c reductase iron-sulfur subunit [K00411; EC 7.1.1.8]
* fbcH (HCTETULN_174): Cytochrome b [K00412]
* petC (HCTETULN_175): Cytochrome c1 precursor [K00413]
* ctaD (HCTETULN_186): Cytochrome c oxidase subunit 1-beta [K02274; EC 7.1.1.9]
* ctaC (HCTETULN_187): Cytochrome c oxidase subunit 2 precursor [K02275; EC 7.1.1.9]
* ctaG (HCTETULN_185): Cytochrome c oxidase assembly protein CtaG [K02258]
* cycM (HCTETULN_125): Cytochrome c552 [K08738]

## Modules complete in this genome
* Cytochrome bc1 complex respiratory unit (M00151)
